UDP-N-acetyl-alpha-D-glucosamine biosynthesis in Chlamydomonas schloesseri

Class: Nucleotide-sugar biosynthesis. Proteins placed by automatic annotation (unreviewed entries).

Sub-pathway: N-acetyl-alpha-D-glucosamine 1-phosphate from alpha-D-glucosamine 6-phosphate (route I)
Step 1 of 2: glucosamine-phosphate N-acetyltransferase (EC 2.3.1.4). Genes: HYH02_013449 (A0A835SQG9)
  D-glucosamine 6-phosphate + acetyl-CoA = N-acetyl-D-glucosamine 6-phosphate + CoA + H(+) [RHEA:10292]
Step 2 of 2: phosphoacetylglucosamine mutase (EC 5.4.2.3). Genes: HYH02_002654 (A0A835WRR1)
  N-acetyl-alpha-D-glucosamine 1-phosphate = N-acetyl-D-glucosamine 6-phosphate [RHEA:23804]

Not placed at a step:
Other members. Genes: HYH02_005468 (A0A835WL76)
